Organism: Oryza nivara

Inferred computationally, by protein orthology, from the curated rice pathway; names of forms and residue numbers follow that pathway's proteins.

Steps in order:

(1) Anthranilate synthase
Equation: L-Gln + chorismate -> L-Glu + PYR + anthranilate
Takes place in: chloroplast
Catalysed by: anthranilate synthase, anthranilate synthase activity (EC 4.1.3.27)
Where:
  L-Gln = L-glutamine zwitterion
  chorismate = chorismic acid
  L-Glu = L-glutamate(1-)
  PYR = pyruvate
  anthranilate = anthranilic acid
  anthranilate synthase = complex of anthranilate synthase alpha subunit, anthranilate synthase beta subunit
  anthranilate synthase alpha subunit = any of ONIVA03G12770, ONIVA03G41330
  anthranilate synthase beta subunit = any of ONIVA04G13290, ONIVA03G33560
Followed by: step 2

(2) Anthranilate phosphoribosyltransferase
Equation: PRPP + anthranilate -> N-(5'-phosphoribosyl)-anthranilate + PPi
Takes place in: chloroplast
Catalysed by: anthranilate phosphoribosyltransferase, anthranilate phosphoribosyltransferase activity (EC 2.4.2.18)
Where:
  PRPP = 5-O-phosphono-alpha-D-ribofuranosyl diphosphate
  N-(5'-phosphoribosyl)-anthranilate = N-(5-phospho-beta-D-ribosyl)anthranilic acid
  anthranilate phosphoribosyltransferase = any of ONIVA02G02390, ONIVA03G01690
Followed by: step 3

(3) Phosphoribosylanthranilate isomerase
Equation: N-(5'-phosphoribosyl)-anthranilate -> 1-(o-carboxyphenylamino)-1'-deoxyribulose-5'-phosphate
Takes place in: chloroplast
Catalysed by: ONIVA02G12860, phosphoribosylanthranilate isomerase activity (EC 5.3.1.24)
Where:
  1-(o-carboxyphenylamino)-1'-deoxyribulose-5'-phosphate = 1-(2-carboxyphenylamino)-1-deoxy-D-ribulose 5-phosphate
Followed by: step 4

(4) indole-3-glycerol-phosphate synthase
Equation: 1-(o-carboxyphenylamino)-1'-deoxyribulose-5'-phosphate -> CO2 + H2O + indole-3-glycerol-phosphate
Takes place in: chloroplast
Catalysed by: ONIVA09G02820, indole-3-glycerol-phosphate synthase activity (EC 4.1.1.48)
Where:
  indole-3-glycerol-phosphate = 1-C-(indol-3-yl)glycerol 3-phosphate
Followed by: step 5

(5) Indole-3-glycerol-phosphate lyase
Equation: indole-3-glycerol-phosphate -> D-glyceraldehyde-3-phosphate + indole
Takes place in: chloroplast
Catalysed by: tryptophan synthase, indole-3-glycerol-phosphate lyase activity (EC 4.1.2.8)
Where:
  D-glyceraldehyde-3-phosphate = glyceraldehyde 3-phosphate
  indole = 1H-indole
  tryptophan synthase = complex of tryptophan synthase alpha-subunit (Os03g0797300), tryptophan synthase beta subunit
  tryptophan synthase alpha-subunit (Os03g0797300) = any of ONIVA07G04010, ONIVA03G38720, ONIVA03G38750
  tryptophan synthase beta subunit = any of ONIVA08G02440, ONIVA06G25760
Followed by: step 6

(6) Tryptophan synthase
Equation: L-Ser + indole -> H2O + L-Trp
Takes place in: chloroplast
Catalysed by: tryptophan synthase, tryptophan synthase activity (EC 4.2.1.20)
Where:
  L-Ser = L-serine zwitterion
  L-Trp = L-tryptophan zwitterion

Participating genes (13): ONIVA02G02390, ONIVA02G12860, ONIVA03G01690, ONIVA03G12770, ONIVA03G33560, ONIVA03G38720, ONIVA03G38750, ONIVA03G41330, ONIVA04G13290, ONIVA06G25760, ONIVA07G04010, ONIVA08G02440, ONIVA09G02820

Name of the pathway: Tryptophan biosynthesis
Plant Reactome R-ONI-1119494; GO: L-tryptophan biosynthetic process (GO:0000162)

Parent pathway: Amino acid biosynthesis